EMBL GEMs Oceanibacterium hippocampi CECT 7691: Membrane Lipid Metabolism
Organism: Oceanibacterium hippocampi CECT 7691
53 reactions and 36 genes.
The model file names no subsystems; reactions are grouped by the subsystem or pathway that their identifiers have in BiGG, VMH, KEGG or MetaCyc, so a group may be only a fragment of its pathway.

reaction | equation | compartment | EC | gene rule | PMID
ACOAD1f: Acyl-CoA dehydrogenase (butanoyl-CoA) | Butanoyl-CoA + Flavin adenine dinucleotide oxidized <-> Crotonoyl-CoA + Flavin adenine dinucleotide reduced | cytosol | 1.3.99.3 | WP_085882004.1 or WP_085882246.1 or WP_085882270.1 or WP_085882271.1 or WP_085882651.1 or WP_085883114.1 or WP_085883573.1 or WP_085884834.1 | -
ECOAH1: 3-hydroxyacyl-CoA dehydratase (3-hydroxybutanoyl-CoA) | (S)-3-Hydroxybutanoyl-CoA <-> Crotonoyl-CoA + H2O | cytosol | 4.2.1.55 | WP_085881887.1 or WP_085882653.1 or WP_085882756.1 or WP_085883158.1 or WP_085883599.1 or WP_085883893.1 or WP_085884702.1 or WP_085885122.1 | -
ACOAD2f: Acyl-CoA dehydrogenase (hexanoyl-CoA) | Flavin adenine dinucleotide oxidized + Hexanoyl-CoA (n-C6:0CoA) <-> Flavin adenine dinucleotide reduced + Trans-Hex-2-enoyl-CoA | cytosol | 1.3.99.3 | WP_085882004.1 or WP_085882246.1 or WP_085882270.1 or WP_085882271.1 or WP_085882651.1 or WP_085883114.1 or WP_085883573.1 or WP_085884834.1 | -
ECOAH2: 3-hydroxyacyl-CoA dehydratase (3-hydroxyhexanoyl-CoA) | (S)-3-Hydroxyhexanoyl-CoA <-> H2O + Trans-Hex-2-enoyl-CoA | cytosol | 4.2.1.74 | WP_085881887.1 or WP_085882653.1 or WP_085882756.1 or WP_085883158.1 or WP_085883599.1 or WP_085884702.1 or WP_085885122.1 | -
ACOAD3f: Acyl-CoA dehydrogenase (octanoyl-CoA) | Flavin adenine dinucleotide oxidized + Octanoyl-CoA (n-C8:0CoA) <-> Flavin adenine dinucleotide reduced + Trans-Oct-2-enoyl-CoA | cytosol | 1.3.99.3 | WP_085882004.1 or WP_085882246.1 or WP_085882270.1 or WP_085882271.1 or WP_085882651.1 or WP_085883114.1 or WP_085884834.1 | -
ECOAH3: 3-hydroxyacyl-CoA dehydratase (3-hydroxyoctanoyl-CoA) | (S)-3-Hydroxyoctanoyl-CoA <-> H2O + Trans-Oct-2-enoyl-CoA | cytosol | 4.2.1.74 | WP_085881887.1 or WP_085882653.1 or WP_085882756.1 or WP_085883158.1 or WP_085883599.1 or WP_085884702.1 or WP_085885122.1 | -
ACOAD5f: Acyl-CoA dehydrogenase (dodecanoyl-CoA) | Dodecanoyl-CoA (n-C12:0CoA) + Flavin adenine dinucleotide oxidized -> Trans-Dodec-2-enoyl-CoA + Flavin adenine dinucleotide reduced | cytosol | 1.3.99.3 | WP_085882004.1 or WP_085882246.1 or WP_085882270.1 or WP_085882271.1 or WP_085882651.1 or WP_085883114.1 or WP_085884834.1 | -
ECOAH5: 3-hydroxyacyl-CoA dehydratase (3-hydroxydodecanoyl-CoA) | (S)-3-Hydroxydodecanoyl-CoA <-> Trans-Dodec-2-enoyl-CoA + H2O | cytosol | 4.2.1.74 | WP_085881887.1 or WP_085882653.1 or WP_085882756.1 or WP_085883158.1 or WP_085883599.1 or WP_085884702.1 or WP_085885122.1 | -
ACOAD6f: Acyl-CoA dehydrogenase (tetradecanoyl-CoA) | Flavin adenine dinucleotide oxidized + Tetradecanoyl-CoA (n-C14:0CoA) <-> Flavin adenine dinucleotide reduced + Trans-Tetradec-2-enoyl-CoA | cytosol | 1.3.99.3 | WP_085882004.1 or WP_085882246.1 or WP_085882270.1 or WP_085882271.1 or WP_085882651.1 or WP_085883114.1 or WP_085884834.1 | -
CTECOAI6: 3-cis-2-trans-enoyl-CoA isomerase | Tetradecenoyl-CoA (n-C14:1CoA) <-> Trans-Tetradec-2-enoyl-CoA | cytosol | 5.3.3.8 | WP_085882653.1 or WP_085883158.1 or WP_085883599.1 or WP_085884702.1 or WP_085885122.1 | -
ECOAH6: 3-hydroxyacyl-CoA dehydratase (3-hydroxytetradecanoyl-CoA) | (S)-3-Hydroxytetradecanoyl-CoA <-> H2O + Trans-Tetradec-2-enoyl-CoA | cytosol | 4.2.1.74 | WP_085881887.1 or WP_085882653.1 or WP_085882756.1 or WP_085883158.1 or WP_085883599.1 or WP_085884702.1 or WP_085885122.1 | -
ACOAD8f: Acyl-CoA dehydrogenase (octadecanoyl-CoA) | Flavin adenine dinucleotide oxidized + Stearoyl-CoA (n-C18:0CoA) <-> Flavin adenine dinucleotide reduced + Trans-Octadec-2-enoyl-CoA | cytosol | - | WP_085882004.1 or WP_085882246.1 or WP_085882270.1 or WP_085882271.1 or WP_085882651.1 or WP_085883114.1 or WP_085884834.1 | -
CTECOAI8: 3-cis-2-trans-enoyl-CoA isomerase | Octadecenoyl-CoA (n-C18:1CoA) <-> Trans-Octadec-2-enoyl-CoA | cytosol | 5.3.3.8 | WP_085882653.1 or WP_085883158.1 or WP_085883599.1 or WP_085884702.1 or WP_085885122.1 | -
ECOAH8: 3-hydroxyacyl-CoA dehydratase (3-hydroxyoctadecanoyl-CoA) | (S)-3-Hydroxyoctadecanoyl-CoA <-> H2O + Trans-Octadec-2-enoyl-CoA | cytosol | 4.2.1.134 | WP_085882653.1 or WP_085882756.1 or WP_085883158.1 or WP_085883599.1 or WP_085884702.1 or WP_085885122.1 | -
CTECOAI7: 3-cis-2-trans-enoyl-CoA isomerase | Hexadecenoyl-CoA (n-C16:1CoA) <-> Trans-Hexadec-2-enoyl-CoA | cytosol | 5.3.3.8 | WP_085882653.1 or WP_085883158.1 or WP_085883599.1 or WP_085884702.1 or WP_085885122.1 | -
ACOAD7f: Acyl-CoA dehydrogenase (hexadecanoyl-CoA) | Flavin adenine dinucleotide oxidized + Palmitoyl-CoA (n-C16:0CoA) <-> Flavin adenine dinucleotide reduced + Trans-Hexadec-2-enoyl-CoA | cytosol | 1.3.99.3 | WP_085882004.1 or WP_085882246.1 or WP_085882270.1 or WP_085882271.1 or WP_085882651.1 or WP_085883114.1 or WP_085884834.1 | -
ECOAH7: 3-hydroxyacyl-CoA dehydratase (3-hydroxyhexadecanoyl-CoA) | (S)-3-Hydroxyhexadecanoyl-CoA <-> H2O + Trans-Hexadec-2-enoyl-CoA | cytosol | 4.2.1.74 | WP_085881887.1 or WP_085882653.1 or WP_085882756.1 or WP_085883158.1 or WP_085883599.1 or WP_085884702.1 or WP_085885122.1 | -
ACACT1r: Acetyl-CoA C-acetyltransferase | 2 Acetyl-CoA <-> Acetoacetyl-CoA + Coenzyme A | cytosol | 2.3.1.9 | WP_085882059.1 or WP_085882094.1 or WP_085882225.1 or WP_085882248.1 or WP_085884694.1 | -
HACD1: 3-hydroxyacyl-CoA dehydrogenase (acetoacetyl-CoA) | Acetoacetyl-CoA + H+ + Nicotinamide adenine dinucleotide - reduced <-> (S)-3-Hydroxybutanoyl-CoA + Nicotinamide adenine dinucleotide | cytosol | 1.1.1.35 | WP_085882123.1 or WP_085882756.1 | -
HACD1i: 3-hydroxyacyl-CoA dehydrogenase (acetoacetyl-CoA) | (S)-3-Hydroxybutanoyl-CoA + Nicotinamide adenine dinucleotide -> Acetoacetyl-CoA + H+ + Nicotinamide adenine dinucleotide - reduced | cytosol | 1.1.1.35 | WP_085881510.1 or WP_085882756.1 or WP_085883893.1 | -
KAT1: 3-ketoacyl-CoA thiolase | Acetoacetyl-CoA + Coenzyme A -> 2 Acetyl-CoA | cytosol | 2.3.1.9 | WP_085882245.1 or WP_085882940.1 | -
ACACT2r: Acetyl-CoA C-acyltransferase (butanoyl-CoA) (r) | Acetyl-CoA + Butanoyl-CoA <-> 3-Oxohexanoyl-CoA + Coenzyme A | cytosol | 2.3.1.9 | WP_085882245.1 or WP_085882248.1 | -
HACD2: 3-hydroxyacyl-CoA dehydrogenase (3-oxohexanoyl-CoA) | 3-Oxohexanoyl-CoA + H+ + Nicotinamide adenine dinucleotide - reduced <-> (S)-3-Hydroxyhexanoyl-CoA + Nicotinamide adenine dinucleotide | cytosol | 1.1.1.35 | WP_085882123.1 or WP_085882756.1 or WP_085883507.1 | -
HACD2i: 3-hydroxyacyl-CoA dehydrogenase (3-oxohexanoyl-CoA) | (S)-3-Hydroxyhexanoyl-CoA + Nicotinamide adenine dinucleotide -> 3-Oxohexanoyl-CoA + H+ + Nicotinamide adenine dinucleotide - reduced | cytosol | 1.1.1.35 | WP_085881510.1 or WP_085882756.1 | -
ACACT3r: Acetyl-CoA C-acyltransferase (hexanoyl-CoA) (r) | Acetyl-CoA + Hexanoyl-CoA (n-C6:0CoA) <-> 3-Oxooctanoyl-CoA + Coenzyme A | cytosol | 2.3.1.9 | WP_085882245.1 or WP_085882248.1 | -
HACD3: 3-hydroxyacyl-CoA dehydrogenase (3-oxooctanoyl-CoA) | 3-Oxooctanoyl-CoA + H+ + Nicotinamide adenine dinucleotide - reduced <-> (S)-3-Hydroxyoctanoyl-CoA + Nicotinamide adenine dinucleotide | cytosol | 1.1.1.35 | WP_085882123.1 or WP_085882756.1 or WP_085883507.1 | -
HACD3i: 3-hydroxyacyl-CoA dehydrogenase (3-oxooctanoyl-CoA) | (S)-3-Hydroxyoctanoyl-CoA + Nicotinamide adenine dinucleotide -> 3-Oxooctanoyl-CoA + H+ + Nicotinamide adenine dinucleotide - reduced | cytosol | 1.1.1.35 | WP_085881510.1 or WP_085882756.1 | -
ACACT4r: Acetyl-CoA C-acyltransferase (octanoyl-CoA) (r) | Acetyl-CoA + Octanoyl-CoA (n-C8:0CoA) <-> 3-Oxodecanoyl-CoA + Coenzyme A | cytosol | 2.3.1.9 | WP_085882245.1 or WP_085882248.1 | -
HACD4: 3-hydroxyacyl-CoA dehydrogenase (3-oxodecanoyl-CoA) | 3-Oxodecanoyl-CoA + H+ + Nicotinamide adenine dinucleotide - reduced <-> (S)-3-Hydroxydecanoyl-CoA + Nicotinamide adenine dinucleotide | cytosol | 1.1.1.35 | WP_085882123.1 or WP_085882756.1 or WP_085883507.1 | -
ECOAH4: 3-hydroxyacyl-CoA dehydratase (3-hydroxydecanoyl-CoA) | (S)-3-Hydroxydecanoyl-CoA <-> Trans-Dec-2-enoyl-CoA + H2O | cytosol | 4.2.1.74 | WP_085881887.1 or WP_085882653.1 or WP_085882756.1 or WP_085883158.1 or WP_085883599.1 or WP_085884702.1 or WP_085885122.1 | -
ACOAD4f: Acyl-CoA dehydrogenase (decanoyl-CoA) | Decanoyl-CoA (n-C10:0CoA) + Flavin adenine dinucleotide oxidized <-> Trans-Dec-2-enoyl-CoA + Flavin adenine dinucleotide reduced | cytosol | 1.3.99.3 | WP_085882004.1 or WP_085882246.1 or WP_085882270.1 or WP_085882271.1 or WP_085882651.1 or WP_085883114.1 or WP_085884834.1 | -
HACD4i: 3-hydroxyacyl-CoA dehydrogenase (3-oxodecanoyl-CoA) | (S)-3-Hydroxydecanoyl-CoA + Nicotinamide adenine dinucleotide -> 3-Oxodecanoyl-CoA + H+ + Nicotinamide adenine dinucleotide - reduced | cytosol | 1.1.1.35 | WP_085881510.1 or WP_085882756.1 | -
ACACT6r: Acetyl-CoA C-acyltransferase (dodecanoyl-CoA) (r) | Acetyl-CoA + Dodecanoyl-CoA (n-C12:0CoA) <-> 3-Oxotetradecanoyl-CoA + Coenzyme A | cytosol | 2.3.1.9 | WP_085882248.1 | -
HACD6: 3-hydroxyacyl-CoA dehydrogenase (3-oxotetradecanoyl-CoA) | 3-Oxotetradecanoyl-CoA + H+ + Nicotinamide adenine dinucleotide - reduced <-> (S)-3-Hydroxytetradecanoyl-CoA + Nicotinamide adenine dinucleotide | cytosol | 1.1.1.35 | WP_085882123.1 or WP_085882756.1 or WP_085883507.1 | -
HACD6i: 3-hydroxyacyl-CoA dehydrogenase (3-oxotetradecanoyl-CoA) | (S)-3-Hydroxytetradecanoyl-CoA + Nicotinamide adenine dinucleotide -> 3-Oxotetradecanoyl-CoA + H+ + Nicotinamide adenine dinucleotide - reduced | cytosol | 1.1.1.35 | WP_085881510.1 or WP_085882756.1 | -
ACACT7r: Acetyl-CoA C-acyltransferase (tetradecanoyl-CoA) (r) | Acetyl-CoA + Tetradecanoyl-CoA (n-C14:0CoA) <-> 3-Oxohexadecanoyl-CoA + Coenzyme A | cytosol | 2.3.1.9 | WP_085882245.1 or WP_085882248.1 | -
HACD7: 3-hydroxyacyl-CoA dehydrogenase (3-oxohexadecanoyl-CoA) | 3-Oxohexadecanoyl-CoA + H+ + Nicotinamide adenine dinucleotide - reduced <-> (S)-3-Hydroxyhexadecanoyl-CoA + Nicotinamide adenine dinucleotide | cytosol | 1.1.1.35 | WP_085882123.1 or WP_085882756.1 or WP_085883507.1 | -
HACD7i: 3-hydroxyacyl-CoA dehydrogenase (3-oxohexadecanoyl-CoA) | (S)-3-Hydroxyhexadecanoyl-CoA + Nicotinamide adenine dinucleotide -> 3-Oxohexadecanoyl-CoA + H+ + Nicotinamide adenine dinucleotide - reduced | cytosol | 1.1.1.35 | WP_085881510.1 or WP_085882756.1 | -
ACACT8r: Acetyl-CoA acyltransferase (hexadecanoyl-CoA), (r) | 3-Oxooctadecanoyl-CoA + Coenzyme A <-> Acetyl-CoA + Palmitoyl-CoA (n-C16:0CoA) | cytosol | - | WP_085882245.1 or WP_085882248.1 | -
ACCOAC: Acetyl-CoA carboxylase | Acetyl-CoA + ATP + Bicarbonate -> ADP + H+ + Malonyl-CoA + Phosphate | cytosol | 6.4.1.2 | WP_085881913.1 and WP_085882466.1 and WP_085883323.1 and WP_085883324.1 | -
MCOATA: Malonyl-CoA-ACP transacylase | Acyl carrier protein + Malonyl-CoA <-> Coenzyme A + Malonyl-[acyl-carrier protein] | cytosol | 2.3.1.86 | WP_085883283.1 | -
KAS14: Beta-ketoacyl-ACP synthase | Acetyl-ACP + H+ + Malonyl-[acyl-carrier protein] -> Acyl carrier protein + Acetoacetyl-ACP + CO2 | cytosol | 2.3.1.86 | WP_085883286.1 or WP_085883588.1 | -
ACOATA: Acetyl-CoA ACP transacylase | Acyl carrier protein + Acetyl-CoA <-> Acetyl-ACP + Coenzyme A | cytosol | 2.3.1.86 | WP_085883286.1 or WP_085883588.1 or (WP_085883285.1 and WP_085883588.1) | -
KAS15: Beta-ketoacyl-ACP synthase (2) | Acetyl-CoA + H+ + Malonyl-[acyl-carrier protein] -> Acetoacetyl-ACP + CO2 + Coenzyme A | cytosol | 2.3.1.180 | WP_085883286.1 or WP_085883588.1 | -
KAS16: 3-hydroxy-myristoyl-ACP synthesis | Dodecanoyl-ACP (n-C12:0ACP) + 2 H+ + Malonyl-[acyl-carrier protein] + Nicotinamide adenine dinucleotide phosphate - reduced -> (R)-3-Hydroxytetradecanoyl-[acyl-carrier protein] + Acyl carrier protein + CO2 + Nicotinamide adenine dinucleotide phosphate | cytosol | - | WP_085883284.1 and WP_085883286.1 | -
MACPD: Malonyl-ACP decarboxylase | H+ + Malonyl-[acyl-carrier protein] -> Acetyl-ACP + CO2 | cytosol | 4.1.1.87 | WP_085883286.1 or WP_085883588.1 | -
ACACT5r: Acetyl-CoA C-acyltransferase (decanoyl-CoA) (r) | 3-Oxododecanoyl-CoA + Coenzyme A -> Acetyl-CoA + Decanoyl-CoA (n-C10:0CoA) | cytosol | 2.3.1.9 | WP_085882248.1 | -
CDAPPA_EC: CDP-Diacylglycerol pyrophostatase (Ecoli) | H2O + 0.02 CDPdiacylglycerol (E coli) -> CMP + 2 H+ + 0.02 Phosphatidate (E.coli) | cytosol | - | - | -
DASYN_EC: CDP-Diacylglycerol synthetase (Ecoli) | CTP + H+ + 0.02 Phosphatidate (E.coli) <-> Diphosphate + 0.02 CDPdiacylglycerol (E coli) | cytosol | - | WP_085883654.1 | -
HACD5: 3-hydroxyacyl-CoA dehydrogenase (3-oxododecanoyl-CoA) | 3-Oxododecanoyl-CoA + H+ + Nicotinamide adenine dinucleotide - reduced <-> (S)-3-Hydroxydodecanoyl-CoA + Nicotinamide adenine dinucleotide | cytosol | 1.1.1.35 | WP_085882123.1 or WP_085882756.1 or WP_085883507.1 | -
HACD5i: 3-hydroxyacyl-CoA dehydrogenase (3-oxododecanoyl-CoA) | (S)-3-Hydroxydodecanoyl-CoA + Nicotinamide adenine dinucleotide -> 3-Oxododecanoyl-CoA + H+ + Nicotinamide adenine dinucleotide - reduced | cytosol | 1.1.1.35 | WP_085881510.1 or WP_085882756.1 | -
HACD8: 3-hydroxyacyl-CoA dehydrogenase (3-oxooctadecanoyl-CoA), peroxisomal | 3-Oxooctadecanoyl-CoA + H+ + Nicotinamide adenine dinucleotide - reduced <-> (S)-3-Hydroxyoctadecanoyl-CoA + Nicotinamide adenine dinucleotide | cytosol | 1.1.1.35 | WP_085882123.1 or WP_085882756.1 | -
HACD8i: 3-hydroxyacyl-CoA dehydrogenase (3-oxooctadecanoyl-CoA) | (S)-3-Hydroxyoctadecanoyl-CoA + Nicotinamide adenine dinucleotide -> 3-Oxooctadecanoyl-CoA + H+ + Nicotinamide adenine dinucleotide - reduced | cytosol | 1.1.1.35 | WP_085882756.1 | -

Genes: WP_085882059.1, WP_085882094.1, WP_085882225.1, WP_085882248.1, WP_085884694.1, WP_085882245.1, WP_085881913.1, WP_085882466.1, WP_085883323.1, WP_085883324.1, WP_085882004.1, WP_085882246.1, WP_085882270.1, WP_085882271.1, WP_085882651.1, WP_085883114.1, WP_085883573.1, WP_085884834.1, WP_085883286.1, WP_085883588.1, WP_085883285.1, WP_085882653.1, WP_085883158.1, WP_085883599.1, WP_085884702.1, WP_085885122.1, WP_085883654.1, WP_085881887.1, WP_085882756.1, WP_085883893.1, WP_085882123.1, WP_085881510.1, WP_085883507.1, WP_085883284.1, WP_085882940.1, WP_085883283.1